IMP biosynthesis via de novo pathway in Aspergillus ochraceoroseus

Class: Purine metabolism. Proteins placed by automatic annotation (unreviewed entries).

Sub-pathway: 5-amino-1-(5-phospho-D-ribosyl)imidazole from N(2)-formyl-N(1)-(5-phospho-D-ribosyl)glycinamide
Step 1 of 2: phosphoribosylformylglycinamidine synthase (EC 6.3.5.3). Genes: AOCH_005145 (A0A0F8X023)
  N(2)-formyl-N(1)-(5-phospho-beta-D-ribosyl)glycinamide + L-glutamine + ATP + H2O = 2-formamido-N(1)-(5-O-phospho-beta-D-ribosyl)acetamidine + L-glutamate + ADP + phosphate + H(+) [RHEA:17129]
Step 2 of 2: phosphoribosylformylglycinamidine cyclo-ligase (EC 6.3.3.1); phosphoribosylamine--glycine ligase (EC 6.3.4.13). Genes: AOCH_005647 (A0A0F8WZG8)
  2-formamido-N(1)-(5-O-phospho-beta-D-ribosyl)acetamidine + ATP = 5-amino-1-(5-phospho-beta-D-ribosyl)imidazole + ADP + phosphate + H(+) [RHEA:23032]
  5-phospho-beta-D-ribosylamine + glycine + ATP = N(1)-(5-phospho-beta-D-ribosyl)glycinamide + ADP + phosphate + H(+) [RHEA:17453]

Sub-pathway: 5-amino-1-(5-phospho-D-ribosyl)imidazole-4-carboxylate from 5-amino-1-(5-phospho-D-ribosyl)imidazole (carboxylase route)
Step 1 of 1: phosphoribosylaminoimidazole carboxylase (EC 4.1.1.21). Genes: AOCH_001273 (A0A0F8UPS7)
  5-amino-1-(5-phospho-D-ribosyl)imidazole-4-carboxylate + H(+) = 5-amino-1-(5-phospho-beta-D-ribosyl)imidazole + CO2 [RHEA:10792]

Sub-pathway: 5-amino-1-(5-phospho-D-ribosyl)imidazole-4-carboxamide from 5-amino-1-(5-phospho-D-ribosyl)imidazole-4-carboxylate
Step 2 of 2: adenylosuccinate lyase (EC 4.3.2.2). Genes: AOCH_003467 (A0A0F8URD4)
  N(6)-(1,2-dicarboxyethyl)-AMP = fumarate + AMP [RHEA:16853]
  (2S)-2-[5-amino-1-(5-phospho-beta-D-ribosyl)imidazole-4-carboxamido]succinate = 5-amino-1-(5-phospho-beta-D-ribosyl)imidazole-4-carboxamide + fumarate [RHEA:23920]

Sub-pathway: IMP from 5-formamido-1-(5-phospho-D-ribosyl)imidazole-4-carboxamide
Step 1 of 1: IMP cyclohydrolase (EC 3.5.4.10); phosphoribosylaminoimidazolecarboxamide formyltransferase (EC 2.1.2.3). Genes: AOCH_006853 (A0A0F8UXN0)
  IMP + H2O = 5-formamido-1-(5-phospho-D-ribosyl)imidazole-4-carboxamide [RHEA:18445]
  (6R)-10-formyltetrahydrofolate + 5-amino-1-(5-phospho-beta-D-ribosyl)imidazole-4-carboxamide = 5-formamido-1-(5-phospho-D-ribosyl)imidazole-4-carboxamide + (6S)-5,6,7,8-tetrahydrofolate [RHEA:22192]

Not placed at a step:
Other members. Genes: AOCH_005846 (A0A0F8UV00), AOCH_007403 (A0A0F8WA39), AOCH_006273 (A0A0F8XDZ4)
